Glycolysis / Gluconeogenesis in Sulfurospirillum arsenophilum NBRC 109478
Subsystem of EMBL GEMs Sulfurospirillum arsenophilum NBRC 109478, a genome-scale metabolic model of Sulfurospirillum arsenophilum NBRC 109478. It holds 13 reactions and 14 genes.
The model file names no subsystems; reactions are grouped by the subsystem or pathway that their identifiers have in BiGG, VMH, KEGG or MetaCyc, so a group may be only a fragment of its pathway.

1. Enolase (ENO), EC 4.2.1.11
   D-Glycerate 2-phosphate <=> H2O + Phosphoenolpyruvate  (cytosol)
   Genes: WP_041958535.1

2. Pyruvate kinase (PYK), EC 2.7.1.40
   ADP + H+ + Phosphoenolpyruvate => ATP + Pyruvate  (cytosol)
   Genes: WP_041956685.1 or WP_041958806.1

3. L-lactate dehydrogenase (LDH_L), EC 1.1.1.27
   L-Lactate + NAD+ <=> H+ + NADH + Pyruvate  (cytosol)
   Genes: WP_041956380.1

4. Pyruvate-ferredoxin oxidoreductase (POR_syn), EC 1.2.7.1, 1.2.7.11
   CoA + Pyruvate + 2 Oxidized ferredoxin => Acetyl-CoA + CO2 + H+ + 2 Reduced ferredoxin  (cytosol)

5. Phosphoenolpyruvate synthase (PPS), EC 2.7.9.2
   ATP + H2O + Pyruvate => AMP + 2 H+ + Phosphoenolpyruvate + Phosphate  (cytosol)
   Genes: WP_041957578.1

6. Fructose-bisphosphate aldolase (FBA), EC 4.1.2.13
   D-Fructose 1,6-bisphosphate <=> Dihydroxyacetone phosphate + Glyceraldehyde 3-phosphate  (cytosol)
   Genes: WP_041958370.1

7. Triose-phosphate isomerase (TPI), EC 5.3.1.1
   Dihydroxyacetone phosphate <=> Glyceraldehyde 3-phosphate  (cytosol)
   Genes: WP_041956569.1

8. Glyceraldehyde-3-phosphate dehydrogenase (GAPD), EC 1.2.1.59
   Glyceraldehyde 3-phosphate + NAD+ + Phosphate <=> 3-Phospho-D-glyceroyl phosphate + H+ + NADH  (cytosol)
   Genes: WP_041956565.1

9. Glyceraldehyde-3-phosphate dehydrogenase (NAD(P)+) (phosphorylating) (GAPDi_nadp), EC 1.2.1.59
   3-Phospho-D-glyceroyl phosphate + H+ + NADPH => Glyceraldehyde 3-phosphate + NADP+ + Phosphate  (cytosol)
   Genes: WP_041956565.1

10. Phosphoglycerate kinase (PGK), EC 2.7.2.3
   3-Phospho-D-glycerate + ATP <=> 3-Phospho-D-glyceroyl phosphate + ADP  (cytosol)
   Genes: WP_041956567.1

11. Fructose-bisphosphatase (FBP), EC 3.1.3.11
   D-Fructose 1,6-bisphosphate + H2O => D-Fructose 6-phosphate + Phosphate  (cytosol)
   Genes: WP_041957024.1

12. Glucose-6-phosphate isomerase (PGI), EC 5.3.1.9
   D-Glucose 6-phosphate <=> D-Fructose 6-phosphate  (cytosol)
   Genes: WP_041957433.1

13. Phosphoglycerate mutase (PGM), EC 5.4.2.12
   D-Glycerate 2-phosphate <=> 3-Phospho-D-glycerate  (cytosol)
   Genes: WP_041957037.1 or WP_041957692.1 or WP_041960329.1

Genes: WP_041958535.1, WP_041958370.1, WP_041957024.1, WP_041956565.1, WP_041956380.1, WP_041957433.1, WP_041956567.1, WP_041957037.1, WP_041957692.1, WP_041960329.1, WP_041957578.1, WP_041956685.1, WP_041958806.1, WP_041956569.1